L-histidine biosynthesis in Polyangium fumosum

Class: Amino-acid biosynthesis. Proteins placed by automatic annotation (unreviewed entries).

Sub-pathway: L-histidine from 5-phospho-alpha-D-ribose 1-diphosphate
Step 1 of 9: ATP phosphoribosyltransferase (EC 2.4.2.17). Genes: hisG (E8A74_10745, A0A4U1JER0)
  1-(5-phospho-beta-D-ribosyl)-ATP + diphosphate = 5-phospho-alpha-D-ribose 1-diphosphate + ATP [RHEA:18473]
Step 3 of 9: phosphoribosyl-AMP cyclohydrolase (EC 3.5.4.19); phosphoribosyl-ATP diphosphatase (EC 3.6.1.31). Genes: hisI (E8A74_44840, A0A4U1IRX5)
  1-(5-phospho-beta-D-ribosyl)-5'-AMP + H2O = 1-(5-phospho-beta-D-ribosyl)-5-[(5-phospho-beta-D-ribosylamino)methylideneamino]imidazole-4-carboxamide [RHEA:20049]
  1-(5-phospho-beta-D-ribosyl)-ATP + H2O = 1-(5-phospho-beta-D-ribosyl)-5'-AMP + diphosphate + H(+) [RHEA:22828]
Step 4 of 9: 1-(5-phosphoribosyl)-5-[(5-phosphoribosylamino)methylideneamino]imidazole-4-carboxamide isomerase (EC 5.3.1.16). Genes: hisA (E8A74_33455, A0A4V5PLU2)
  1-(5-phospho-beta-D-ribosyl)-5-[(5-phospho-beta-D-ribosylamino)methylideneamino]imidazole-4-carboxamide = 5-[(5-phospho-1-deoxy-D-ribulos-1-ylimino)methylamino]-1-(5-phospho-beta-D-ribosyl)imidazole-4-carboxamide [RHEA:15469]
Step 5 of 9: imidazole glycerol-phosphate synthase (EC 4.3.2.10). Genes: hisF (E8A74_28000, A0A4U1J659)
  5-[(5-phospho-1-deoxy-D-ribulos-1-ylimino)methylamino]-1-(5-phospho-beta-D-ribosyl)imidazole-4-carboxamide + L-glutamine = D-erythro-1-(imidazol-4-yl)glycerol 3-phosphate + 5-amino-1-(5-phospho-beta-D-ribosyl)imidazole-4-carboxamide + L-glutamate + H(+) [RHEA:24793]
Step 5 of 9: imidazole glycerol-phosphate synthase (EC 4.3.2.10); glutaminase (EC 3.5.1.2). Genes: hisH (E8A74_33490, A0A4U1J125)
  5-[(5-phospho-1-deoxy-D-ribulos-1-ylimino)methylamino]-1-(5-phospho-beta-D-ribosyl)imidazole-4-carboxamide + L-glutamine = D-erythro-1-(imidazol-4-yl)glycerol 3-phosphate + 5-amino-1-(5-phospho-beta-D-ribosyl)imidazole-4-carboxamide + L-glutamate + H(+) [RHEA:24793]
  L-glutamine + H2O = L-glutamate + NH4(+) [RHEA:15889]
Step 6 of 9: imidazoleglycerol-phosphate dehydratase (EC 4.2.1.19). Genes: hisB (E8A74_33495, A0A4U1J0S4)
  D-erythro-1-(imidazol-4-yl)glycerol 3-phosphate = 3-(imidazol-4-yl)-2-oxopropyl phosphate + H2O [RHEA:11040]
Step 7 of 9: histidinol-phosphate transaminase (EC 2.6.1.9). Genes: hisC (E8A74_26455, A0A4U1J8U2)
  L-histidinol phosphate + 2-oxoglutarate = 3-(imidazol-4-yl)-2-oxopropyl phosphate + L-glutamate [RHEA:23744]
Step 9 of 9: histidinol dehydrogenase (EC 1.1.1.23). Genes: hisD (E8A74_33140, A0A4U1J137)
  L-histidinol + 2 NAD(+) + H2O = L-histidine + 2 NADH + 3 H(+) [RHEA:20641]

Not placed at a step:
Other members. Genes: hisZ (E8A74_02525, A0A4U1JJJ2)
